# Cytoskeleton organisation > microtubular network > microtubule dynamics > microtubule (MT) plus-end-tracking

Organism: Solanum lycopersicum
Source: MapMan bin assignment (MapMan store resource 539)

Cytoskeleton organisation > microtubular network > microtubule dynamics > microtubule (MT) plus-end-tracking > MT plus-end-tracking protein (EB1) (2):
LOC101248633 LOC101264612

Cytoskeleton organisation > microtubular network > microtubule dynamics > microtubule (MT) plus-end-tracking > MT plus-end-tracking protein (GPT) (1):
Solyc09g007340

Cytoskeleton organisation > microtubular network > microtubule dynamics > microtubule (MT) plus-end-tracking > MT plus-end-tracking protein (SPR1) (5):
LOC101247844 LOC101256145 LOC101257849 LOC101258583 LOC101265332

Identifier: 20.1.5.1
Parent bin: Cytoskeleton organisation > microtubular network > microtubule dynamics
Child terms with annotated genes: Cytoskeleton organisation > microtubular network > microtubule dynamics > microtubule (MT) plus-end-tracking > MT plus-end-tracking protein (EB1) (2); Cytoskeleton organisation > microtubular network > microtubule dynamics > microtubule (MT) plus-end-tracking > MT plus-end-tracking protein (GPT) (1); Cytoskeleton organisation > microtubular network > microtubule dynamics > microtubule (MT) plus-end-tracking > MT plus-end-tracking protein (SPR1) (5)
